AMP biosynthesis via salvage pathway in Trichoderma reesei QM6a

Class: Purine metabolism. Proteins placed by automatic annotation (unreviewed entries).

Sub-pathway: AMP from adenine
Step 1 of 1: adenine phosphoribosyltransferase (EC 2.4.2.7). Genes: TRIREDRAFT_79373 (G0RMZ6)
  AMP + diphosphate = 5-phospho-alpha-D-ribose 1-diphosphate + adenine [RHEA:16609]

Sub-pathway: AMP from adenosine
Step 1 of 1: adenosine kinase (EC 2.7.1.20). Genes: TRIREDRAFT_73842 (G0R7R2)
  adenosine + ATP = AMP + ADP + H(+) [RHEA:20824]
